A KEGG organism pathway
Organism: Mesoplasma entomophilum (Prokaryotes > Bacteria > Mycoplasmatota > Mesoplasma)
The steps and any description are KEGG's general ones. This genome's genes are matched to them by orthology.
Only part of this genome's gene assignments is listed here.

Reactions
Enzyme N6-(dihydrolipoyl)lysine <=> Enzyme N6-(lipoyl)lysine. Enzyme N6-(dihydrolipoyl)lysine + NAD+ <=> Enzyme N6-(lipoyl)lysine + NADH + H+ (R07618, EC 1.8.1.4). Catalysed by dihydrolipoyl dehydrogenase: lpdA (CS528_00210).
Pyruvate + Thiamin diphosphate => 2-(alpha-Hydroxyethyl)thiamine diphosphate. Pyruvate + Thiamin diphosphate <=> 2-(alpha-Hydroxyethyl)thiamine diphosphate + CO2 (R00014, EC 1.2.4.1). Catalysed by pyruvate dehydrogenase E1 component subunit alpha: pdhA (CS528_00195).
2-(alpha-Hydroxyethyl)thiamine diphosphate + Enzyme N6-(lipoyl)lysine <=> [Dihydrolipoyllysine-residue acetyltransferase] S-acetyldihydrolipoyllysine + Thiamin diphosphate (R03270, EC 1.2.4.1). Catalysed by pyruvate dehydrogenase E1 component subunit alpha: pdhA.

Name of this pathway: Citrate cycle (TCA cycle) - Mesoplasma entomophilum
KEGG pathway ment00020
Class: Metabolism > Carbohydrate metabolism
